Organism: Vanrija humicola. Proteins placed by automatic annotation (unreviewed entries).

Sub-pathway: L-glutamate 5-semialdehyde from L-glutamate
Step 2 of 2: glutamate-5-semialdehyde dehydrogenase (EC 1.2.1.41). Genes: VHUM_00144 (A0A7D8Z0F3)
  L-glutamate 5-semialdehyde + phosphate + NADP(+) = L-glutamyl 5-phosphate + NADPH + H(+) [RHEA:19541]

Sub-pathway: L-proline from L-glutamate 5-semialdehyde
Step 1 of 1: pyrroline-5-carboxylate reductase (EC 1.5.1.2). Genes: VHUM_02554 (A0A7D8YZW5)
  L-proline + NADP(+) = (S)-1-pyrroline-5-carboxylate + NADPH + 2 H(+) [RHEA:14109]

Pathway: L-proline biosynthesis (amino-acid biosynthesis) in Vanrija humicola.
